ESF1: predicted functional interactions
Reactome functional interaction network. Organism: Homo sapiens.

- ESF1 has a predicted functional interaction (classifier score) with AATF (0.92), ABT1 (0.91), DCAF13 (0.92), DDX10 (0.90), DDX47 (0.89), EIF4A3 (0.92), FBL (0.92), GAR1 (0.89), KRR1 (0.89), MPHOSPH10 (0.96), NGDN (0.89), NOL11 (0.95), NOP56 (0.89), NOP58 (0.95), PWP1 (0.91), RRP1B (0.88), UTP14A (0.91), WDR36 (0.90), WDR43 (0.89), WDR75 (0.89).